Fatty acid biosynthesis in Lysinibacillus halotolerans

Class: Lipid metabolism. Proteins placed by automatic annotation (unreviewed entries).

Member: beta-ketoacyl-[acyl-carrier-protein] synthase III (EC 2.3.1.180); branched-chain beta-ketoacyl-[acyl-carrier-protein] synthase (EC 2.3.1.300). Genes: fabH (EC501_04030, A0A3M8HE54)
  malonyl-[ACP] + acetyl-CoA + H(+) = 3-oxobutanoyl-[ACP] + CO2 + CoA [RHEA:12080]
  2-methylpropanoyl-CoA + malonyl-[ACP] + H(+) = 4-methyl-3-oxopentanoyl-[ACP] + CO2 + CoA [RHEA:42268]
  butanoyl-CoA + malonyl-[ACP] + H(+) = 3-oxohexanoyl-[ACP] + CO2 + CoA [RHEA:42248]
  hexanoyl-CoA + malonyl-[ACP] + H(+) = 3-oxooctanoyl-[ACP] + CO2 + CoA [RHEA:42256]
  3-methylbutanoyl-CoA + malonyl-[ACP] + H(+) = 5-methyl-3-oxohexanoyl-[ACP] + CO2 + CoA [RHEA:42272]
  propanoyl-CoA + malonyl-[ACP] + H(+) = 3-oxopentanoyl-[ACP] + CO2 + CoA [RHEA:42244]
  (2S)-2-methylbutanoyl-CoA + malonyl-[ACP] + H(+) = (4S)-4-methyl-3-oxohexanoyl-[ACP] + CO2 + CoA [RHEA:42276]
  pentanoyl-CoA + malonyl-[ACP] + H(+) = 3-oxoheptanoyl-[ACP] + CO2 + CoA [RHEA:42252]
  heptanoyl-CoA + malonyl-[ACP] + H(+) = 3-oxononanoyl-[ACP] + CO2 + CoA [RHEA:42260]
Member: beta-ketoacyl-[acyl-carrier-protein] synthase III (EC 2.3.1.180); branched-chain beta-ketoacyl-[acyl-carrier-protein] synthase (EC 2.3.1.300). Genes: fabH (EC501_15085, A0A3M8H504)
  malonyl-[ACP] + acetyl-CoA + H(+) = 3-oxobutanoyl-[ACP] + CO2 + CoA [RHEA:12080]
  2-methylpropanoyl-CoA + malonyl-[ACP] + H(+) = 4-methyl-3-oxopentanoyl-[ACP] + CO2 + CoA [RHEA:42268]
  butanoyl-CoA + malonyl-[ACP] + H(+) = 3-oxohexanoyl-[ACP] + CO2 + CoA [RHEA:42248]
  hexanoyl-CoA + malonyl-[ACP] + H(+) = 3-oxooctanoyl-[ACP] + CO2 + CoA [RHEA:42256]
  3-methylbutanoyl-CoA + malonyl-[ACP] + H(+) = 5-methyl-3-oxohexanoyl-[ACP] + CO2 + CoA [RHEA:42272]
  propanoyl-CoA + malonyl-[ACP] + H(+) = 3-oxopentanoyl-[ACP] + CO2 + CoA [RHEA:42244]
  (2S)-2-methylbutanoyl-CoA + malonyl-[ACP] + H(+) = (4S)-4-methyl-3-oxohexanoyl-[ACP] + CO2 + CoA [RHEA:42276]
  heptanoyl-CoA + malonyl-[ACP] + H(+) = 3-oxononanoyl-[ACP] + CO2 + CoA [RHEA:42260]
  pentanoyl-CoA + malonyl-[ACP] + H(+) = 3-oxoheptanoyl-[ACP] + CO2 + CoA [RHEA:42252]
Member: 3-oxoacyl-[acyl-carrier-protein] reductase (EC 1.1.1.100). Genes: fabG (EC501_00460, A0A3M8HGR1)
  a (3R)-hydroxyacyl-[ACP] + NADP(+) = a 3-oxoacyl-[ACP] + NADPH + H(+) [RHEA:17397]
Member: beta-ketoacyl-[acyl-carrier-protein] synthase I (EC 2.3.1.41); beta-ketoacyl-[acyl-carrier-protein] synthase II (EC 2.3.1.179). Genes: fabF (EC501_04025, A0A3M8HE88)
  a fatty acyl-[ACP] + malonyl-[ACP] + H(+) = a 3-oxoacyl-[ACP] + holo-[ACP] + CO2 [RHEA:22836]
  (9Z)-hexadecenoyl-[ACP] + malonyl-[ACP] + H(+) = 3-oxo-(11Z)-octadecenoyl-[ACP] + holo-[ACP] + CO2 [RHEA:55040]
Other members. Genes: accB (EC501_08480, A0A3M8H9T2), acpP (EC501_00465, A0A3M8HH11)
